Organism: Xenopus tropicalis

Inferred computationally, by protein orthology, from the curated human pathway; names of forms and residue numbers follow that pathway's proteins.

Steps (the source gives no order):

(1) PARVB interacts with Alpha-actinin
Reaction: PARVB + ACTN1 => PARVB:alpha actinin
Compartment: cytosol
Where:
  PARVB:alpha actinin = complex of PARVB, ACTN1
References, PMID: 15159419

(2) PARVB/Affixin interacts with alpha PIX
Reaction: ARHGEF6 + PARVB => ParvB/Affixin:Alpha-Pix
Compartment: cytosol
Where:
  ParvB/Affixin:Alpha-Pix = complex of ARHGEF6, PARVB
References, PMID: 12499396, 15005707, 16314921

Members (3): actn1, arhgef6, parvb

Pathway: Regulation of cytoskeletal remodeling and cell spreading by IPP complex components
Reactome R-XTR-446388

Parent pathway: Cell-extracellular matrix interactions

References, PMID: 15246679